One subsystem of Hypericibacter-adhaerens (paromita98/RECONSTRUCTION-OF-GENOME-SCALE-METABOLIC-MODEL), a genome-scale metabolic model of Hypericibacter adhaerens: 4 reactions and 3 genes.

1. glutamine synthetase, putative, EC 6.3.1.2
   NH3 + ATP + Undecaprenyl-diphospho-N-acetylmuramoyl-(N-acetylglucosamine)-L-alanyl-D-glutamyl-L-lysyl-D-alanyl-D-alanine => Phosphate + H+ + ADP + Undecaprenyl-diphospho-N-acetylmuramoyl-(N-acetylglucosamine)-L-alanyl-D-glutaminyl-L-lysyl-D-alanyl-D-alanine  (cytosol)
   Genes: NZ_CP042582_1_1988058_1989338 or NZ_CP042582_1_2635622_2637013

2. glutamine synthetase, putative, EC 6.3.1.2
   NH3 + ATP + Undecaprenyl-diphospho-N-acetylmuramoyl--N-acetylglucosamine-L-ala-D-glu-meso-2-6-diaminopimeloyl-D-ala-D-ala => Phosphate + H+ + ADP + Undecaprenyl-diphospho-N-acetylmuramoyl-(N-acetylglucosamine)-L-alanyl-D-glutaminyl-meso-2,6-diaminopimeloyl-D-alanyl-D-alanine  (cytosol)
   Genes: NZ_CP042582_1_1988058_1989338 or NZ_CP042582_1_2635622_2637013

3. L-Glutamate:ammonia ligase (ADP-forming), EC 6.3.1.2
   NH3 + ATP + L-Glutamate => Phosphate + H+ + ADP + L-Glutamine  (cytosol)
   Genes: NZ_CP042582_1_1988058_1989338 or NZ_CP042582_1_2635622_2637013

4. L-Glutamate:ferredoxin oxidoreductase (transaminating), EC 1.4.7.1
   2 H+ + 2-Oxoglutarate + L-Glutamine + 2 Reducedferredoxin => 2 L-Glutamate + 2 Oxidizedferredoxin  (cytosol)
   Genes: NZ_CP042582_1_254103_258593

Subsystem: ammonia assimilation cycle II